One subsystem of AGORA2 Paraburkholderia sediminicola LMG 24238, a genome-scale metabolic model of Paraburkholderia sediminicola LMG 24238, version 2.01: 4 reactions and 3 genes.
Reactions are grouped by the subsystem they have in other AGORA2 strains.

- Dimethylallyl diphosphate + Isopentenyl diphosphate -> Geranyl diphosphate + Diphosphate in the cytoplasm. Dimethylallyltranstransferase (EC 2.5.1.1), encoded by unknown genes and BLT79_RS12890 and BLT79_RS24515.
- Geranyl diphosphate + Isopentenyl diphosphate -> Farnesyl diphosphate + Diphosphate in the cytoplasm. Geranyltranstransferase (EC 2.5.1.10), encoded by BLT79_RS12890 and BLT79_RS24515 and unknown genes.
- Farnesyl diphosphate + Isopentenyl diphosphate -> 2-trans,6-trans,10-trans-geranylgeranyl diphosphate(3-) + Diphosphate in the cytoplasm. Farnesyltranstransferase (EC 2.5.1.29), encoded by BLT79_RS24515.
- Farnesyl diphosphate + Isopentenyl diphosphate -> Diphosphate + trans,trans,cis-Geranylgeranyl diphosphate in the cytoplasm. Farnesyltranstransferase (Trans, Trans, Cis-Geranylgeranyl Diphosphate-Generating) (EC 2.5.1.-), encoded by BLT79_RS07295.

Subsystem: Cholesterol metabolism